# Bacterial secretion system - Providencia zhejiangensis
KEGG pathway pzn03070
Organism: Providencia zhejiangensis (Prokaryotes > Bacteria > Enterobacteria > Providencia)
Projected from a reference pathway through KEGG orthologs, so not all of it need apply to this organism.
Only part of this genome's gene assignments is listed here.
Class: Environmental Information Processing > Membrane transport

Genes
  secA (ACE2AM_06475): preprotein translocase subunit SecA [K03070; EC 7.4.2.8]
  secB (ACE2AM_18920): preprotein translocase subunit SecB [K03071]
  secE (ACE2AM_01725): preprotein translocase subunit SecE [K03073]
  secF (ACE2AM_03550): preprotein translocase subunit SecF [K03074]
  secG (ACE2AM_17585): preprotein translocase subunit SecG [K03075]
  secY (ACE2AM_18365): preprotein translocase subunit SecY [K03076]
  ffh (ACE2AM_04850): signal recognition particle subunit SRP54 [K03106; EC 3.6.5.4]
  ftsY (ACE2AM_16595): fused signal recognition particle receptor [K03110]
  tatA (ACE2AM_02730): sec-independent protein translocase protein TatA [K03116]
  tatB (ACE2AM_02735): sec-independent protein translocase protein TatB [K03117]
  tatC (ACE2AM_02740): sec-independent protein translocase protein TatC [K03118]
  yajC (ACE2AM_03540): preprotein translocase subunit YajC [K03210]
  yidC (ACE2AM_19605): YidC/Oxa1 family membrane protein insertase [K03217]
  tssL (ACE2AM_13155): type VI secretion system protein ImpK [K11892]
  tssJ (ACE2AM_13275): type VI secretion system protein VasD [K11906]
  tssH (ACE2AM_13170): type VI secretion system protein VasG [K11907]
  tolC (ACE2AM_01520): outer membrane protein [K12340]
  tolC (ACE2AM_15680): outer membrane protein [K12340]
  secM (ACE2AM_06470): secretion monitor [K13301]
